Pathway: Acarbose and validamycin biosynthesis - Candidatus Thiothrix putei
KEGG pathway tput00525
Organism: Candidatus Thiothrix putei (Prokaryotes > Bacteria > other Gammaproteobacteria > Thiothrix)
Derived from the reference map by orthology, which does not show that the pathway is active here.
Only part of this genome's gene assignments is listed here.
Class: Metabolism > Biosynthesis of other secondary metabolites

Reactions:
- D-Glucose 1-phosphate => dTDP-glucose. dTTP + D-Glucose 1-phosphate <=> Diphosphate + dTDP-glucose (R02328, EC 2.7.7.24). Catalysed by glucose-1-phosphate thymidylyltransferase: rfbA (QJT81_08660), rfbA (QJT81_12160).
- dTDP-glucose => dTDP-4-oxo-6-deoxy-D-glucose. dTDP-glucose <=> dTDP-4-oxo-6-deoxy-D-glucose + H2O (R06513, EC 4.2.1.46). Catalysed by dTDP-glucose 4,6-dehydratase: rfbB (QJT81_08635), rfbB (QJT81_12175).
